A KEGG organism pathway
Organism: Rhodoferax koreensis (Prokaryotes > Bacteria > Betaproteobacteria > Rhodoferax)
The steps and any description are KEGG's general ones. This genome's genes are matched to them by orthology.

## Genes
- RD110_04870: flagella basal body P-ring formation protein FlgA [K02386]
- RD110_04865: flagellar basal-body rod protein FlgB [K02387]
- RD110_04860: flagellar basal body rod protein FlgC [K02388]
- RD110_04855: flagellar biosynthesis protein FlgD [K02389]
- RD110_04850: flagellar biosynthesis protein FlgE [K02390]
- RD110_04845: flagellar basal-body rod protein FlgF [K02391]
- RD110_04840: flagellar basal-body rod protein FlgG [K02392]
- RD110_04835: flagellar biosynthesis protein FlgH [K02393]
- RD110_16550: flagellar biosynthesis protein FlgH [K02393]
- RD110_04830: flagellar biosynthesis protein FlgI [K02394]
- RD110_04825: flagellar rod assembly protein/muramidase FlgJ [K02395]
- RD110_04820: flagellar hook-associated protein FlgK [K02396]
- RD110_04815: flagellar hook-associated protein 3 [K02397]
- RD110_04875: flagellar biosynthesis anti-sigma factor FlgM [K02398]
- RD110_04900: flagellar biosynthesis protein FlhA [K02400]
- RD110_04905: flagellar biosynthetic protein FlhB [K02401]
- RD110_08370: transcriptional regulator FlhC [K02402]
- RD110_08365: flagellar transcriptional regulator FlhD [K02403]
- RD110_08375: flagellar transcriptional regulator FlhD [K02403]
- fliA (RD110_04885): RNA polymerase sigma factor FliA [K02405]
- RD110_05015: flagellin [K02406]
- RD110_05020: flagellin [K02406]
- RD110_05025: hypothetical protein [K02407]
- RD110_05040: flagellar hook-basal body complex protein FliE [K02408]
- RD110_05045: flagellar M-ring protein FliF [K02409]
- RD110_05050: flagellar motor switch protein FliG [K02410]
- RD110_05055: hypothetical protein [K02411]
- RD110_05060: flagellar protein export ATPase FliI [K02412; EC 7.4.2.8]
- RD110_05065: flagellar export protein FliJ [K02413]
- RD110_05070: hypothetical protein [K02414]
- RD110_05075: flagellar basal body protein FliL [K02415]
- RD110_05080: flagellar motor switch protein FliM [K02416]
- RD110_05085: flagellar motor switch protein FliN [K02417]
- RD110_05090: flagellar biosynthesis protein FliO [K02418]
- RD110_05095: flagellar biosynthetic protein FliP [K02419]
- RD110_05100: flagellar biosynthetic protein FliQ [K02420]
- RD110_05105: flagellar biosynthetic protein FliR [K02421]
- RD110_05030: flagellar export chaperone FliS [K02422]
- RD110_05035: flagellar protein FliT [K02423]
- RD110_04925: flagellar motor stator protein MotA [K02556]
- RD110_04920: flagellar motor protein MotB [K02557]

Name of this pathway: Flagellar assembly - Rhodoferax koreensis
KEGG pathway rhy02040
Class: Cellular Processes > Cell motility
